Organism: Gallaecimonas pentaromativorans. Proteins placed by automatic annotation (unreviewed entries).

Sub-pathway: S-adenosylmethioninamine from S-adenosyl-L-methionine
Step 1 of 1: adenosylmethionine decarboxylase (EC 4.1.1.50). Genes: speD (EDC28_10870, A0A3N1NWS2)
  S-adenosyl-L-methionine + H(+) = S-adenosyl 3-(methylsulfanyl)propylamine + CO2 [RHEA:15981]

Pathway: S-adenosylmethioninamine biosynthesis (amine and polyamine biosynthesis) in Gallaecimonas pentaromativorans.
